# Chromatin organisation > organelle machinery > plastid nucleoid-associated activities > DNA-binding factor (PEND)

Organism: Secale cereale
Source: MapMan bin assignment (PLAZA 5.0)

Genes assigned to this bin (1):
- GWHGASIY025000

Identifier: 12.6.2.1
Parent bin: Chromatin organisation > organelle machinery > plastid nucleoid-associated activities
